Protein homeostasis > ubiquitin-proteasome system > ubiquitin-fold protein conjugation > UBQ conjugation (ubiquitylation) > E2 ubiquitin-conjugating enzyme activities > E2 ubiquitin-conjugating enzyme *(UBC22)
Solanum tuberosum, MapMan bin assignment (Mercator4 v7, UniTato)

Identifier: 19.2.2.1.3.4
Parent bin: Protein homeostasis > ubiquitin-proteasome system > ubiquitin-fold protein conjugation > UBQ conjugation (ubiquitylation) > E2 ubiquitin-conjugating enzyme activities

Genes assigned to this bin (1):
- Soltu.DM.10G026230
